# LAMB3
Organism: Ovis aries

Receptors in cell-cell communication lists:
- ITGA3: listed by ConnectomeDB2025; inferred from the human pair; PMID 16413178, 2032285
- ITGA6: listed by ConnectomeDB2025; inferred from the human pair; PMID 12123670, 16413178
- ITGB1 (Integrin beta-1): listed by ConnectomeDB2025; inferred from the human pair; PMID 12123670, 16413178
- ITGB4: listed by ConnectomeDB2025; inferred from the human pair; PMID 16413178